Organism: Diaphorobacter aerolatus. Proteins placed by automatic annotation (unreviewed entries).

Sub-pathway: 5-phospho-alpha-D-ribose 1-diphosphate from D-ribose 5-phosphate (route I)
Step 1 of 1: ribose-phosphate diphosphokinase (EC 2.7.6.1). Genes: prs (H9K75_18400, A0A7H0GIB5)
  D-ribose 5-phosphate + ATP = 5-phospho-alpha-D-ribose 1-diphosphate + AMP + H(+) [RHEA:15609]

Pathway: 5-phospho-alpha-D-ribose 1-diphosphate biosynthesis (metabolic intermediate biosynthesis) in Diaphorobacter aerolatus.
